Organism: Aspergillus coremiiformis. Proteins placed by automatic annotation (unreviewed entries).

Other members. Genes: BDV28DRAFT_128401 (A0A5N6ZDR7)

Pathway: S-adenosylmethioninamine biosynthesis (amine and polyamine biosynthesis) in Aspergillus coremiiformis.
